# RNA biosynthesis > RNA polymerase III-dependent transcription > TFIIIc transcription factor complex > component TFC2/YY1

Organism: Calamus simplicifolius
Source: MapMan bin assignment (PLAZA 5.0)

Genes assigned to this bin (2):
- CALSI_Maker00011364
- CALSI_Maker00015757

Identifier: 15.4.4.2
Parent bin: RNA biosynthesis > RNA polymerase III-dependent transcription > TFIIIc transcription factor complex
